Vesicle trafficking > exocytic trafficking > secretory vesicle trafficking > ECHIDNA-YIP trafficking complex > component ECHIDNA
Setaria viridis, MapMan bin assignment (PLAZA 5.0)

Identifier: 22.5.3.2.1
Parent bin: Vesicle trafficking > exocytic trafficking > secretory vesicle trafficking > ECHIDNA-YIP trafficking complex

Genes assigned to this bin (2):
- LOC117859256 (Golgi apparatus membrane protein-like protein ECHIDNA)
- LOC117863847 (Golgi apparatus membrane protein-like protein ECHIDNA)
